Pathway: RNA degradation - Danaus plexippus (monarch butterfly)
KEGG pathway dpl03018
Organism: Danaus plexippus (monarch butterfly) (Eukaryotes > Animals > Insects > Lepidoptera)
Projected from a reference pathway through KEGG orthologs, so not all of it need apply to this organism.
Class: Genetic Information Processing > Folding, sorting and degradation

## Interactions and regulation (reference wiring, genes placed by orthology)
Key: -> activation, -| inhibition, => induced expression, =| repressed expression, --- binding, -+- dissociation, ..> indirect effect, -/- lost interaction, ... state change.
KGM_204933 [PAN2] --- KGM_207159 [PAN3]
KGM_203821 [PABPC] --- KGM_202111 [TOB]
KGM_203821 [PABPC] -> KGM_207159 [PAN3] (binding/association)
KGM_203821 [PABPC] -> KGM_215986 [CNOT7_8]/KGM_215987 [CNOT7_8]

## Genes
KGM_212538: putative histidine triad protein member [K12584; EC 3.6.1.59]
KGM_204797: 3'-5' exoribonuclease CSL4 protein [K07573]
KGM_213088: exosome complex exonuclease RRP4 [K03679]
KGM_200836: exosome complex exonuclease Rrp40 [K03681]
KGM_204548: mRNA transport regulator 3 [K12587]
KGM_204549: mRNA transport regulator 3 [K12587]
KGM_201483: exosc7 protein [K12589]
KGM_202373: exosome complex exonuclease RRP41 [K11600]
KGM_212877: exosome complex exonuclease RRP46 [K12590]
KGM_205619: hypothetical protein [K03678]
KGM_208894: Mitotic control protein dis3 [K12585; EC 3.1.13.-]
KGM_207169: PM-Scl autoantigen protein [K12591; EC 3.1.13.-]
KGM_205493: hypothetical protein [K12592]
KGM_206553: m-phase phosphoprotein 6 [K12593]
KGM_203531: PAP-associated domain-containing protein 5 [K03514; EC 2.7.7.19]
KGM_215723: hypothetical protein [K12597]
KGM_215771: superkiller viralicidic activity 2 2 isoform 1 [K12598; EC 5.6.2.6]
KGM_211231: hypothetical protein [K12599; EC 5.6.2.6]
KGM_213807: putative tetratricopeptide repeat protein 37 [K12600]
KGM_200034: WD repeat domain 61 [K12602]
KGM_210707: CCR4-NOT transcription complex subunit 6 like protein [K12603; EC 3.1.13.4]
KGM_208376: CCR4-NOT transcription complex subunit 1 isoform 1 [K12604]
KGM_204689: CCR4-NOT transcription complex subunit 2 [K12605]
KGM_200865: hypothetical protein [K12580]
KGM_215986: Ccr4-associated factor [K12581]
KGM_215987: ccr4-associated factor [K12581]
KGM_200944: cell differentiation protein RCD1 [K12606]
KGM_212722: hypothetical protein [K12607]
KGM_200424: putative ATP-dependent RNA helicase DHX36 [K14442; EC 5.6.2.6]
KGM_200357: putative poly [K01148; EC 3.1.13.4]
KGM_212149: Poly [K01148; EC 3.1.13.4]
KGM_202111: putative Tob1 protein [K14443]
KGM_203821: poly A binding protein [K13126]
KGM_204933: hypothetical protein [K12571; EC 3.1.13.4]
KGM_207159: hypothetical protein [K12572]
KGM_206300: mRNA-decapping enzyme 1B [K12611; EC 3.-.-.-]
KGM_215091: mRNA-decapping enzyme 2 isoform 1 [K12613; EC 3.6.1.62]
KGM_213701: putative ATP-dependent RNA helicase me31b like protein [K12614; EC 5.6.2.7]
KGM_210509: hypothetical protein [K12615]
KGM_201958: putative protein associated with topo II-related 1 [K12617]
KGM_201959B: putative protein associated with topo II-related 1 [K12617]
KGM_210043A: 5'-3' exoribonuclease 1 isoform 1 [K12618; EC 3.1.13.-]
KGM_212864: 5'-3' exoribonuclease 2 protein [K12619; EC 3.1.13.-]
KGM_205262: LSM1 protein [K12620]
KGM_200692: LSM Sm protein family member [K12622]
KGM_212308: hypothetical protein [K12623]
KGM_212908: putative membrane-associated protein [K12625]
KGM_200441: U6 snRNA-associated Sm protein [K12626]
KGM_211596: hypothetical protein [K12627]
KGM_207764: enolase [K01689; EC 4.2.1.11]
KGM_212563: enolase II [K01689; EC 4.2.1.11]
KGM_204020: hypothetical protein [K00962; EC 2.7.7.8]
KGM_203810: phosphofructokinase [K00850; EC 2.7.1.11]
KGM_205238: heat shock protein 70 [K04043]
KGM_211303: chaperonin isoform [K04077; EC 5.6.1.7]
KGM_213164: heat shock protein 60 [K04077; EC 5.6.1.7]
